# Cytoskeleton organisation > microtubular network > microtubule dynamics > microtubule plus-end control > regulatory protein *(GPT)

Organism: Solanum tuberosum
Source: MapMan bin assignment (Mercator4 v7, UniTato)

Genes assigned to this bin (1):
- Soltu.DM.09G006460

Identifier: 20.1.5.1.3
Parent bin: Cytoskeleton organisation > microtubular network > microtubule dynamics > microtubule plus-end control
